Organism: Rattus norvegicus (translated from human by orthology)
Evidence: text mining, prediction, high-throughput screens or automatic expansion of pathway diagrams; not curated as such by hand

Text-mined or predicted regulation:
- Transcription factors without a cited paper, each regulates transcription of [this gene product]: A0A8I5ZMQ8, A6IHU9, Egr1, Esr1, Gata3, Prdm14, Tfap2c [PAZAR, DoRothEA confidence D]

Target: Tmem132e
Identifier: A0A096MJF9